One subsystem of Minicystis-rosea (paromita98/RECONSTRUCTION-OF-GENOME-SCALE-METABOLIC-MODEL), a genome-scale metabolic model of Minicystis rosea: 5 reactions and 7 genes.

reaction | equation | compartment | EC | gene rule | PMID
Benzene-1,2,4-triol:oxygen 1,2-oxidoreductase (decyclizing) | O2 + Hydroxyquinol -> 2 H+ + Maleylacetate | cytosol | 1.13.11.37 | - | -
3-oxoadipate:NAD+ oxidoreductase | H+ + NADH + Maleylacetate -> NAD + 3-Oxoadipate | cytosol | 1.3.1.32 | NZ_CP016211_1_13020387_13018873 or NZ_CP016211_1_14442494_14441388 or NZ_CP016211_1_15299171_15297720 or NZ_CP016211_1_15517313_15515907 or NZ_CP016211_1_2927564_2926212 or NZ_CP016211_1_3965254_3966495 or NZ_CP016211_1_6728941_6727532 | -
3-oxoadipate:NADP+ oxidoreductase | H+ + NADPH + Maleylacetate -> NADP + 3-Oxoadipate | cytosol | 1.3.1.32 | NZ_CP016211_1_13020387_13018873 or NZ_CP016211_1_14442494_14441388 or NZ_CP016211_1_15299171_15297720 or NZ_CP016211_1_15517313_15515907 or NZ_CP016211_1_2927564_2926212 or NZ_CP016211_1_3965254_3966495 or NZ_CP016211_1_6728941_6727532 | -
Benzene-1,2,4-triol:oxygen 1,2-oxidoreductase (decyclizing) | O2 + Hydroxyquinol -> 2 H+ + 3-Hydroxy-cis,cis-muconate | cytosol | 1.13.11.37 | - | -
maleylacetate reductase | H+ + NADH + 5-Methylmaleylacetate -> NAD + 2-Methyl-3-oxoadipate | cytosol | 1.3.1.32 | NZ_CP016211_1_13020387_13018873 or NZ_CP016211_1_14442494_14441388 or NZ_CP016211_1_15299171_15297720 or NZ_CP016211_1_15517313_15515907 or NZ_CP016211_1_2927564_2926212 or NZ_CP016211_1_3965254_3966495 or NZ_CP016211_1_6728941_6727532 | -

Subsystem: gamma-resorcylate degradation I